Organism: Streptomyces adustus. Proteins placed by automatic annotation (unreviewed entries).

Sub-pathway: (S)-allantoin from urate
Step 1 of 3: factor independent urate hydroxylase (EC 1.7.3.3). Genes: pucL (FNH09_25840, A0A5N8VHL9)
  urate + O2 + H2O = 5-hydroxyisourate + H2O2 [RHEA:21368]

Pathway: urate degradation (purine metabolism) in Streptomyces adustus.
